One subsystem of AGORA2 Brevibacterium senegalense JC43, a genome-scale metabolic model of Brevibacterium senegalense JC43, version 2.01: 5 reactions and 7 genes.

reaction | equation | compartment | EC | gene rule | PMID
Propanoate:CoA ligase (AMP-forming) irreversible | ATP + H+ + Propionate => Propinol adenylate + Diphosphate | cytosol | - | HGBR_RS17775 or HGBR_RS07640 or HGBR_RS02155 or HGBR_RS10835 or HGBR_RS14735 | -
Propinol Adenylate:Coa Ligase (AMP-Forming) Ec:6.2.1.17 Ec:6.2.1.1 | Propinol adenylate + CoA <=> AMP + H+ + Propanoyl-CoA | cytosol | 6.2.1.17 | HGBR_RS02155 or HGBR_RS10835 or HGBR_RS14735 or HGBR_RS07640 or HGBR_RS17775 | -
ATP:(R)-Glycerate 3-Phosphotransferase Ec:2.7.1.31 | ATP + D-glycerate => 3-Phospho-D-glycerate + ADP + H+ | cytosol | 2.7.1.31 | HGBR_RS06700 | -
Isocitrate:NADP+ Oxidoreductase (Decarboxylating) Ec:1.1.1.42 | Isocitrate + NADP+ <=> oxalatosuccinate(3-) + H+ + NADPH | cytosol | 1.1.1.42 | HGBR_RS14355 | -
Oxalosuccinate:NADP+ Oxidoreductase (Decarboxylating) Ec:1.1.1.42 | oxalatosuccinate(3-) + H+ => 2-Oxoglutarate + CO2 | cytosol | 1.1.1.42 | HGBR_RS14355 | -

Genes: HGBR_RS14355, HGBR_RS02155, HGBR_RS10835, HGBR_RS14735, HGBR_RS07640, HGBR_RS17775, HGBR_RS06700

Subsystem: Unassigned